EMBL GEMs Rhodococcus aetherivorans IcdP1: Transport, Inner Membrane
Organism: Rhodococcus aetherivorans IcdP1
121 reactions and 69 genes.
The model file names no subsystems; reactions are grouped by the subsystem or pathway that their identifiers have in BiGG, VMH, KEGG or MetaCyc, so a group may be only a fragment of its pathway.

1. 1,2 diacylglycerol transport via flipping (periplasm to cytoplasm, n-C16:0)
   1,2-Diacyl-sn-glycerol (dihexadecanoyl, n-C16:0) [periplasm] => 1,2-Diacyl-sn-glycerol (dihexadecanoyl, n-C16:0) [cytosol]

2. 2-Acyl-sn-glycero-3-phosphatidate (n-C12:0) transporter via facilitated diffusion (periplasm)
   2-dodecanoyl-sn-glycerol 3-phosphate [periplasm] => 2-dodecanoyl-sn-glycerol 3-phosphate [cytosol]

3. 2-Acyl-sn-glycero-3-phosphatidate (n-C14:0) transporter via facilitated diffusion (periplasm)
   2-tetradecanoyl-sn-glycerol 3-phosphate [periplasm] => 2-tetradecanoyl-sn-glycerol 3-phosphate [cytosol]

4. 2-Acyl-sn-glycero-3-phosphatidate (n-C16:1) transporter via facilitated diffusion (periplasm)
   2-hexadec-9-enoyl-sn-glycerol 3-phosphate [periplasm] => 2-hexadec-9-enoyl-sn-glycerol 3-phosphate [cytosol]

5. 2-Acyl-sn-glycero-3-phosphatidate (n-C18:1) transporter via facilitated diffusion (periplasm)
   2-octadec-11-enoyl-sn-glycerol 3-phosphate [periplasm] => 2-octadec-11-enoyl-sn-glycerol 3-phosphate [cytosol]

6. 2-Acyl-sn-glycero-3-phosphoethanolamine (n-C12:0) transporter via facilitated diffusion (periplasm)
   2-Acyl-sn-glycero-3-phosphoethanolamine (n-C12:0) [periplasm] => 2-Acyl-sn-glycero-3-phosphoethanolamine (n-C12:0) [cytosol]

7. 2-Acyl-sn-glycero-3-phosphoethanolamine (n-C14:0) transporter via facilitated diffusion (periplasm)
   2-Acyl-sn-glycero-3-phosphoethanolamine (n-C14:0) [periplasm] => 2-Acyl-sn-glycero-3-phosphoethanolamine (n-C14:0) [cytosol]

8. 2-Acyl-sn-glycero-3-phosphoethanolamine (n-C14:1) transporter via facilitated diffusion (periplasm)
   2-Acyl-sn-glycero-3-phosphoethanolamine (n-C14:1) [periplasm] => 2-Acyl-sn-glycero-3-phosphoethanolamine (n-C14:1) [cytosol]

9. 2-Acyl-sn-glycero-3-phosphoethanolamine (n-C16:0) transporter via facilitated diffusion (periplasm)
   2-Acyl-sn-glycero-3-phosphoethanolamine (n-C16:0) [periplasm] => 2-Acyl-sn-glycero-3-phosphoethanolamine (n-C16:0) [cytosol]

10. 2-Acyl-sn-glycero-3-phosphoethanolamine (n-C16:1) transporter via facilitated diffusion (periplasm)
   2-Acyl-sn-glycero-3-phosphoethanolamine (n-C16:1) [periplasm] => 2-Acyl-sn-glycero-3-phosphoethanolamine (n-C16:1) [cytosol]

11. 2-Acyl-sn-glycero-3-phosphoethanolamine (n-C18:0) transporter via facilitated diffusion (periplasm)
   2-Acyl-sn-glycero-3-phosphoethanolamine (n-C18:0) [periplasm] => 2-Acyl-sn-glycero-3-phosphoethanolamine (n-C18:0) [cytosol]

12. 2-Acyl-sn-glycero-3-phosphoethanolamine (n-C18:1) transporter via facilitated diffusion (periplasm)
   2-Acyl-sn-glycero-3-phosphoethanolamine (n-C18:1) [periplasm] => 2-Acyl-sn-glycero-3-phosphoethanolamine (n-C18:1) [cytosol]

13. 2-Acyl-sn-glycero-3-phosphoglycerol (n-C12:0) transporter via facilitated diffusion (periplasm)
   2-Acyl-sn-glycero-3-phosphoglycerol (n-C12:0) [periplasm] => 2-Acyl-sn-glycero-3-phosphoglycerol (n-C12:0) [cytosol]

14. 2-Acyl-sn-glycero-3-phosphoglycerol (n-C14:0) transporter via facilitated diffusion (periplasm)
   2-Acyl-sn-glycero-3-phosphoglycerol (n-C14:0) [periplasm] => 2-Acyl-sn-glycero-3-phosphoglycerol (n-C14:0) [cytosol]

15. 2-Acyl-sn-glycero-3-phosphoglycerol (n-C14:1) transporter via facilitated diffusion (periplasm)
   2-Acyl-sn-glycero-3-phosphoglycerol (n-C14:1) [periplasm] => 2-Acyl-sn-glycero-3-phosphoglycerol (n-C14:1) [cytosol]

16. 2-Acyl-sn-glycero-3-phosphoglycerol (n-C16:1) transporter via facilitated diffusion (periplasm)
   2-Acyl-sn-glycero-3-phosphoglycerol (n-C16:1) [periplasm] => 2-Acyl-sn-glycero-3-phosphoglycerol (n-C16:1) [cytosol]

17. 2-Acyl-sn-glycero-3-phosphoglycerol (n-C18:0) transporter via facilitated diffusion (periplasm)
   2-Acyl-sn-glycero-3-phosphoglycerol (n-C18:0) [periplasm] => 2-Acyl-sn-glycero-3-phosphoglycerol (n-C18:0) [cytosol]

18. 2-Acyl-sn-glycero-3-phosphoglycerol (n-C18:1) transporter via facilitated diffusion (periplasm)
   2-Acyl-sn-glycero-3-phosphoglycerol (n-C18:1) [periplasm] => 2-Acyl-sn-glycero-3-phosphoglycerol (n-C18:1) [cytosol]

19. 3OXOADPt LPAREN pp RPAREN
   H+ [periplasm] + 3-Oxoadipate [periplasm] <=> H+ [cytosol] + 3-Oxoadipate [cytosol]
   Genes: OCS65_RS02450

20. 4 hydroxyphenylacetate transport in via proton symport periplasm
   H+ [periplasm] + 4-Hydroxyphenylacetate [periplasm] => H+ [cytosol] + 4-Hydroxyphenylacetate [cytosol]
   Genes: OCS65_RS22110

21. 4-aminobutyrate transport in via proton symport (periplasm)
   4-Aminobutanoate [periplasm] + H+ [periplasm] => 4-Aminobutanoate [cytosol] + H+ [cytosol]
   Genes: WP_006930641.1 or WP_006933986.1

22. Acetate reversible transport via proton symport (periplasm)
   Acetate [periplasm] + H+ [periplasm] <=> Acetate [cytosol] + H+ [cytosol]
   Genes: OCS65_RS22470

23. Na+/Acetate symport (periplasm)
   Acetate [periplasm] + Sodium [periplasm] <=> Acetate [cytosol] + Sodium [cytosol]
   Genes: OCS65_RS22470

24. Allantoin transport in via proton symport (periplasm)
   Allantoin [periplasm] + H+ [periplasm] <=> Allantoin [cytosol] + H+ [cytosol]
   Genes: WP_050034688.1

25. Butanesulfonate transport via ABC system (periplasm)
   ATP [cytosol] + H2O [cytosol] + Butanesulfonate [periplasm] => ADP [cytosol] + Butanesulfonate [cytosol] + H+ [cytosol] + Phosphate [cytosol]
   Genes: OCS65_RS15655 and OCS65_RS22975 and WP_082120295.1

26. Butyrate transport via proton symport, reversible (periplasm)
   Butyrate (n-C4:0) [periplasm] + H+ [periplasm] <=> Butyrate (n-C4:0) [cytosol] + H+ [cytosol]
   Genes: OCS65_RS22470

27. Butyrate transport via sodium symport (periplasm)
   Butyrate (n-C4:0) [periplasm] + Sodium [periplasm] => Butyrate (n-C4:0) [cytosol] + Sodium [cytosol]
   Genes: OCS65_RS22470

28. Calcium transport via ABC system (periplasm), EC 3.6.3.8
   ATP [cytosol] + H2O [cytosol] + Calcium [periplasm] => ADP [cytosol] + Calcium [cytosol] + H+ [cytosol] + Phosphate [cytosol]
   Genes: WP_050034401.1

29. Cellobiose transport via PEPPyr PTS
   Phosphoenolpyruvate [cytosol] + Cellobiose [extracellular space] => Pyruvate [cytosol] + 6pgg c [cytosol]

30. Pyruvate reversible transport via proton symport (periplasm)
   H+ [periplasm] + Pyruvate [periplasm] <=> H+ [cytosol] + Pyruvate [cytosol]
   Genes: OCS65_RS22470

31. CITt kt
   Citrate [periplasm] + H+ [periplasm] => Citrate [cytosol] + H+ [cytosol]
   Genes: WP_050034705.1

32. L-carnitine outward transport (H+ antiport)
   L-Carnitine [periplasm] + H+ [periplasm] <=> L-Carnitine [cytosol] + H+ [cytosol]
   Genes: WP_050034608.1

33. Crotonobetaine transport via ABC system (periplasm)
   ATP [cytosol] + H2O [cytosol] + Crotonobetaine [periplasm] => ADP [cytosol] + Crotonobetaine [cytosol] + H+ [cytosol] + Phosphate [cytosol]

34. Cronobetaine outward transport (H+ antiport)
   Crotonobetaine [periplasm] + H+ [periplasm] <=> Crotonobetaine [cytosol] + H+ [cytosol]
   Genes: WP_050034608.1

35. Copper transport via ABC system (periplasm), EC 3.6.3.4
   ATP [cytosol] + H2O [cytosol] + Cu2+ [periplasm] => ADP [cytosol] + Cu2+ [cytosol] + H+ [cytosol] + Phosphate [cytosol]
   Genes: ettA and OCS65_RS25600 and WP_037200450.1

36. D-lactate transport via proton symport (periplasm)
   H+ [periplasm] + D-Lactate [periplasm] <=> H+ [cytosol] + D-Lactate [cytosol]
   Genes: npt or WP_043798987.1

37. Ethanesulfonate transport via ABC system (periplasm)
   ATP [cytosol] + H2O [cytosol] + Ethanesulfonate [periplasm] => ADP [cytosol] + Ethanesulfonate [cytosol] + H+ [cytosol] + Phosphate [cytosol]
   Genes: (OCS65_RS15655 and OCS65_RS22975 and WP_082120295.1) or (OCS65_RS19190 and OCS65_RS02705 and WP_082120295.1)

38. Fatty-acid--CoA ligase (butanoate transport via vectoral Co-A coupling)
   ATP [cytosol] + Coenzyme A [cytosol] + Butyrate (n-C4:0) [periplasm] + H+ [periplasm] => AMP [cytosol] + Butanoyl-CoA [cytosol] + H+ [cytosol] + Diphosphate [cytosol]
   Genes: WP_050034555.1

39. Iron (II) transport via ABC system (GTP) (periplasm)
   GTP [cytosol] + H2O [cytosol] + Fe2+ [periplasm] => Fe2+ [cytosol] + GDP [cytosol] + H+ [cytosol] + Phosphate [cytosol]
   Genes: hflX

40. Iron (III) transport via ABC system (GTP) (periplasm)
   GTP [cytosol] + H2O [cytosol] + Fe3+ [periplasm] => Fe3+ [cytosol] + GDP [cytosol] + H+ [cytosol] + Phosphate [cytosol]
   Genes: hflX

41. Enterochelin transport2 via ABC system periplasm
   ATP [cytosol] + Enterochelin [cytosol] + H2O [cytosol] => ADP [cytosol] + H+ [cytosol] + Phosphate [cytosol] + Enterochelin [periplasm]
   Genes: WP_050034587.1 or WP_050036243.1

42. Enterochelin transport (secretion)
   Enterochelin [cytosol] + H+ [periplasm] => H+ [cytosol] + Enterochelin [periplasm]
   Genes: WP_050034619.1

43. D-galactonate transport via proton symport (periplasm)
   D-Galactonate [periplasm] + H+ [periplasm] => D-Galactonate [cytosol] + H+ [cytosol]
   Genes: WP_006935227.1 or WP_043798483.1

44. D-gluconate transport via proton symport, reversible (periplasm)
   D-Gluconate [periplasm] + H+ [periplasm] <=> D-Gluconate [cytosol] + H+ [cytosol]

45. D-glucose transport in via proton symport (periplasm)
   D-Glucose [periplasm] + H+ [periplasm] => D-Glucose [cytosol] + H+ [cytosol]
   Genes: OCS65_RS02680

46. D-glucuronate transport via proton symport, reversible (periplasm)
   D-Glucuronate [periplasm] + H+ [periplasm] <=> D-Glucuronate [cytosol] + H+ [cytosol]
   Genes: WP_050036056.1

47. Glycine betaine transport via proton symport (periplasm)
   Glycine betaine [periplasm] + H+ [periplasm] => Glycine betaine [cytosol] + H+ [cytosol]
   Genes: WP_050034608.1

48. Glycolate transport via proton symport, reversible (periplasm)
   Glycolate [periplasm] + H+ [periplasm] <=> Glycolate [cytosol] + H+ [cytosol]
   Genes: npt or WP_043798987.1

49. Glycerol transport via channel (periplasm)
   Glycerol [cytosol] <=> Glycerol [periplasm]
   Genes: none (spontaneous)

50. Reduced glutathione via ABC system (periplasm)
   ATP [cytosol] + H2O [cytosol] + Reduced glutathione [periplasm] => ADP [cytosol] + Reduced glutathione [cytosol] + H+ [cytosol] + Phosphate [cytosol]
   Genes: OCS65_RS06855 and WP_050035823.1 and WP_050035825.1 and WP_050036140.1

51. H2O transport via diffusion (periplasm)
   H2O [periplasm] <=> H2O [cytosol]
   Genes: OCS65_RS12585 (can also be spontaneous)

52. Hexanoate transport via proton symport, reversible (periplasm)
   H+ [periplasm] + Hexanoate (n-C6:0) [periplasm] <=> H+ [cytosol] + Hexanoate (n-C6:0) [cytosol]

53. L-histidine transport via ABC system (periplasm), EC 3.6.3.21
   ATP [cytosol] + H2O [cytosol] + L-Histidine [periplasm] => ADP [cytosol] + H+ [cytosol] + L-Histidine [cytosol] + Phosphate [cytosol]
   Genes: (OCS65_RS14325 and WP_029542083.1) or (OCS65_RS14275 and WP_006941135.1 and OCS65_RS14260 and OCS65_RS14270 and WP_050036369.1)

54. ICITt kt
   H+ [periplasm] + Isocitrate [periplasm] <=> H+ [cytosol] + Isocitrate [cytosol]
   Genes: WP_050034705.1

55. L-isoleucine transport via ABC system (periplasm)
   ATP [cytosol] + H2O [cytosol] + L-Isoleucine [periplasm] => ADP [cytosol] + H+ [cytosol] + L-Isoleucine [cytosol] + Phosphate [cytosol]
   Genes: OCS65_RS06510 and OCS65_RS06520 and WP_050035853.1 and WP_050035854.1 and WP_050035855.1

56. Isethionate transport via ABC system (periplasm)
   ATP [cytosol] + H2O [cytosol] + Isethionic acid [periplasm] => ADP [cytosol] + H+ [cytosol] + Isethionic acid [cytosol] + Phosphate [cytosol]
   Genes: (OCS65_RS15655 and OCS65_RS22975 and WP_082120295.1) or (OCS65_RS19190 and OCS65_RS02705 and WP_082120295.1)

57. L-leucine transport via ABC system (periplasm)
   ATP [cytosol] + H2O [cytosol] + L-Leucine [periplasm] => ADP [cytosol] + H+ [cytosol] + L-Leucine [cytosol] + Phosphate [cytosol]
   Genes: (OCS65_RS06510 and OCS65_RS03255 and WP_050035853.1 and WP_050035854.1) or (OCS65_RS06510 and OCS65_RS06520 and WP_050035853.1 and WP_050035854.1 and WP_050035855.1) or (OCS65_RS14275 and WP_006941135.1 and OCS65_RS14260 and OCS65_RS14270 and WP_050036369.1)

58. L-lactate reversible transport via proton symport (periplasm)
   H+ [periplasm] + L-Lactate [periplasm] <=> H+ [cytosol] + L-Lactate [cytosol]
   Genes: npt or WP_043798987.1

59. Manganese (Mn+2) transport in via proton symport (periplasm)
   H+ [periplasm] + Mn2+ [periplasm] => H+ [cytosol] + Mn2+ [cytosol]
   Genes: WP_037201097.1 or (WP_050035101.1 and WP_050035102.1 and WP_050035103.1)

60. Methanesulfonate transport via ABC system (periplasm)
   ATP [cytosol] + H2O [cytosol] + Methanesulfonate [periplasm] => ADP [cytosol] + H+ [cytosol] + Methanesulfonate [cytosol] + Phosphate [cytosol]
   Genes: (OCS65_RS15655 and OCS65_RS22975 and WP_082120295.1) or (OCS65_RS19190 and OCS65_RS02705 and WP_082120295.1)

61. XYLtpp
   M-Xylene [periplasm] <=> M-Xylene [cytosol]

62. Phosphatidate transport via ABC system (n-C12:0, periplasm)
   ATP [cytosol] + H2O [cytosol] + 1,2-didodecanoyl-sn-glycerol 3-phosphate [cytosol] => ADP [cytosol] + H+ [cytosol] + Phosphate [cytosol] + 1,2-didodecanoyl-sn-glycerol 3-phosphate [periplasm]
   Genes: WP_006944486.1 or WP_050034886.1

63. Phosphatidate transport via ABC system (n-C14:0, periplasm)
   ATP [cytosol] + H2O [cytosol] + 1,2-ditetradecanoyl-sn-glycerol 3-phosphate [cytosol] => ADP [cytosol] + H+ [cytosol] + Phosphate [cytosol] + 1,2-ditetradecanoyl-sn-glycerol 3-phosphate [periplasm]
   Genes: WP_006944486.1 or WP_050034886.1

64. Phosphatidate transport via ABC system (n-C16:1, periplasm)
   ATP [cytosol] + H2O [cytosol] + 1,2-dihexadec-9-enoyl-sn-glycerol 3-phosphate [cytosol] => ADP [cytosol] + H+ [cytosol] + Phosphate [cytosol] + 1,2-dihexadec-9-enoyl-sn-glycerol 3-phosphate [periplasm]
   Genes: WP_006944486.1 or WP_050034886.1

65. Phosphatidate transport via ABC system (n-C18:1, periplasm)
   ATP [cytosol] + H2O [cytosol] + 1,2-dioctadec-11-enoyl-sn-glycerol 3-phosphate [cytosol] => ADP [cytosol] + H+ [cytosol] + Phosphate [cytosol] + 1,2-dioctadec-11-enoyl-sn-glycerol 3-phosphate [periplasm]
   Genes: WP_006944486.1 or WP_050034886.1

66. Phosphatidylethanolamine transport via ABC system (n-C12:0, periplasm)
   ATP [cytosol] + H2O [cytosol] + Phosphatidylethanolamine (didodecanoyl, n-C12:0) [cytosol] => ADP [cytosol] + H+ [cytosol] + Phosphate [cytosol] + Phosphatidylethanolamine (didodecanoyl, n-C12:0) [periplasm]
   Genes: WP_006944486.1 or WP_050034886.1 or WP_050035297.1

67. Phosphatidylethanolamine transport via ABC system (n-C14:0, periplasm)
   ATP [cytosol] + H2O [cytosol] + Phosphatidylethanolamine (ditetradecanoyl, n-C14:0) [cytosol] => ADP [cytosol] + H+ [cytosol] + Phosphate [cytosol] + Phosphatidylethanolamine (ditetradecanoyl, n-C14:0) [periplasm]
   Genes: WP_006944486.1 or WP_050034886.1

68. Phosphatidylethanolamine transport via ABC system (n-C14:1, periplasm)
   ATP [cytosol] + H2O [cytosol] + Phosphatidylethanolamine (ditetradec-7-enoyl, n-C14:1) [cytosol] => ADP [cytosol] + H+ [cytosol] + Phosphate [cytosol] + Phosphatidylethanolamine (ditetradec-7-enoyl, n-C14:1) [periplasm]
   Genes: WP_006944486.1 or WP_050034886.1

69. Phosphatidylethanolamine transport via ABC system (n-C16:0, periplasm)
   ATP [cytosol] + H2O [cytosol] + Phosphatidylethanolamine (dihexadecanoyl, n-C16:0) [cytosol] => ADP [cytosol] + H+ [cytosol] + Phosphate [cytosol] + Phosphatidylethanolamine (dihexadecanoyl, n-C16:0) [periplasm]
   Genes: WP_006944486.1 or WP_050034886.1 or WP_050035297.1

70. Phosphatidylethanolamine transport via ABC system (n-C16:1, periplasm)
   ATP [cytosol] + H2O [cytosol] + Phosphatidylethanolamine (dihexadec-9enoyl, n-C16:1) [cytosol] => ADP [cytosol] + H+ [cytosol] + Phosphate [cytosol] + Phosphatidylethanolamine (dihexadec-9enoyl, n-C16:1) [periplasm]
   Genes: WP_006944486.1 or WP_050034886.1 or WP_050035297.1

71. Phosphatidylethanolamine transport via ABC system (n-C18:0, periplasm)
   ATP [cytosol] + H2O [cytosol] + Phosphatidylethanolamine (dioctadecanoyl, n-C18:0) [cytosol] => ADP [cytosol] + H+ [cytosol] + Phosphate [cytosol] + Phosphatidylethanolamine (dioctadecanoyl, n-C18:0) [periplasm]
   Genes: WP_006944486.1 or WP_050034886.1 or WP_050035297.1

72. Phosphatidylethanolamine transport via ABC system (n-C18:1, periplasm)
   ATP [cytosol] + H2O [cytosol] + Phosphatidylethanolamine (dioctadec-11-enoyl, n-C18:1) [cytosol] => ADP [cytosol] + H+ [cytosol] + Phosphate [cytosol] + Phosphatidylethanolamine (dioctadec-11-enoyl, n-C18:1) [periplasm]
   Genes: WP_006944486.1 or WP_050034886.1 or WP_050035297.1

73. Phosphatidylglycerol transport via ABC system (n-C12:0, periplasm)
   ATP [cytosol] + H2O [cytosol] + Phosphatidylglycerol (didodecanoyl, n-C12:0) [cytosol] => ADP [cytosol] + H+ [cytosol] + Phosphate [cytosol] + Phosphatidylglycerol (didodecanoyl, n-C12:0) [periplasm]
   Genes: WP_006944486.1 or WP_050034886.1

74. Phosphatidylglycerol transport via ABC system (n-C14:0, periplasm)
   ATP [cytosol] + H2O [cytosol] + Phosphatidylglycerol (ditetradecanoyl, n-C14:0) [cytosol] => ADP [cytosol] + H+ [cytosol] + Phosphate [cytosol] + Phosphatidylglycerol (ditetradecanoyl, n-C14:0) [periplasm]
   Genes: WP_006944486.1 or WP_050034886.1

75. Phosphatidylglycerol transport via ABC system (n-C14:1, periplasm)
   ATP [cytosol] + H2O [cytosol] + Phosphatidylglycerol (ditetradec-7-enoyl, n-C14:1) [cytosol] => ADP [cytosol] + H+ [cytosol] + Phosphate [cytosol] + Phosphatidylglycerol (ditetradec-7-enoyl, n-C14:1) [periplasm]
   Genes: WP_006944486.1 or WP_050034886.1

76. Phosphatidylglycerol transport via ABC system (n-C16:0, periplasm)
   ATP [cytosol] + H2O [cytosol] + Phosphatidylglycerol (dihexadecanoyl, n-C16:0) [cytosol] => ADP [cytosol] + H+ [cytosol] + Phosphate [cytosol] + Phosphatidylglycerol (dihexadecanoyl, n-C16:0) [periplasm]
   Genes: WP_006944486.1 or WP_050034886.1

77. Phosphatidylglycerol transport via ABC system (n-C16:1, periplasm)
   ATP [cytosol] + H2O [cytosol] + Phosphatidylglycerol (dihexadec-9-enoyl, n-C16:1) [cytosol] => ADP [cytosol] + H+ [cytosol] + Phosphate [cytosol] + Phosphatidylglycerol (dihexadec-9-enoyl, n-C16:1) [periplasm]
   Genes: WP_006944486.1 or WP_050034886.1

78. Phosphatidylglycerol transport via ABC system (n-C18:0, periplasm)
   ATP [cytosol] + H2O [cytosol] + Phosphatidylglycerol (dioctadecanoyl, n-C18:0) [cytosol] => ADP [cytosol] + H+ [cytosol] + Phosphate [cytosol] + Phosphatidylglycerol (dioctadecanoyl, n-C18:0) [periplasm]
   Genes: WP_006944486.1 or WP_050034886.1

79. Phosphatidylglycerol transport via ABC system (n-C18:1, periplasm)
   ATP [cytosol] + H2O [cytosol] + Phosphatidylglycerol (dioctadec-11-enoyl, n-C18:1) [cytosol] => ADP [cytosol] + H+ [cytosol] + Phosphate [cytosol] + Phosphatidylglycerol (dioctadec-11-enoyl, n-C18:1) [periplasm]
   Genes: WP_006944486.1 or WP_050034886.1

80. Phosphatidylglycerophosphate transport via ABC system (n-C16:0, periplasm)
   ATP [cytosol] + H2O [cytosol] + Phosphatidylglycerophosphate (dihexadecanoyl, n-C16:0) [cytosol] => ADP [cytosol] + H+ [cytosol] + Phosphate [cytosol] + Phosphatidylglycerophosphate (dihexadecanoyl, n-C16:0) [periplasm]
   Genes: WP_006944486.1 or WP_050034886.1 or WP_050035297.1

81. Protoheme transport via ABC system (periplasm), EC 3.6.3.41
   ATP [cytosol] + H2O [cytosol] + Protoheme [cytosol] => ADP [cytosol] + H+ [cytosol] + Phosphate [cytosol] + Protoheme [periplasm]

82. H+/Propionate symporter (periplasm)
   H+ [periplasm] + Propionate (n-C3:0) [periplasm] => H+ [cytosol] + Propionate (n-C3:0) [cytosol]
   Genes: OCS65_RS22470

83. Na+/Propionate symporter (periplasm)
   Sodium [periplasm] + Propionate (n-C3:0) [periplasm] => Sodium [cytosol] + Propionate (n-C3:0) [cytosol]
   Genes: OCS65_RS22470

84. L-proline transport via ABC system (periplasm)
   ATP [cytosol] + H2O [cytosol] + L-Proline [periplasm] => ADP [cytosol] + H+ [cytosol] + Phosphate [cytosol] + L-Proline [cytosol]
   Genes: OCS65_RS14275 and WP_006941135.1 and OCS65_RS14260 and OCS65_RS14270 and WP_050036369.1

85. L-proline reversible transport via proton symport (periplasm)
   H+ [periplasm] + L-Proline [periplasm] <=> H+ [cytosol] + L-Proline [cytosol]
   Genes: WP_050034608.1

86. Putrescine transport via ABC system (periplasm), EC 3.6.3.31
   ATP [cytosol] + H2O [cytosol] + Putrescine [periplasm] => ADP [cytosol] + H+ [cytosol] + Phosphate [cytosol] + Putrescine [cytosol]
   Genes: WP_050035994.1

87. Putrescine transport in via proton symport
   H+ [periplasm] + Putrescine [periplasm] => H+ [cytosol] + Putrescine [cytosol]
   Genes: WP_050036247.1

88. P XYLtpp
   P-methyltoluene [periplasm] <=> P-methyltoluene [cytosol]

89. Pyruvate transport via sodium symport
   Sodium [periplasm] + Pyruvate [periplasm] => Sodium [cytosol] + Pyruvate [cytosol]
   Genes: OCS65_RS22470

90. Salmochelin S4 transport via ABC system periplasm
   ATP [cytosol] + H2O [cytosol] + Salmochelin-S4 [cytosol] => ADP [cytosol] + H+ [cytosol] + Phosphate [cytosol] + Salmochelin-S4 [periplasm]
   Genes: WP_050034587.1 or WP_050036243.1

91. L-serine reversible transport via proton symport (periplasm)
   H+ [periplasm] + L-Serine [periplasm] <=> H+ [cytosol] + L-Serine [cytosol]

92. Shikimate transport in via proton symport (periplasm)
   H+ [periplasm] + Shikimate [periplasm] => H+ [cytosol] + Shikimate [cytosol]
   Genes: OCS65_RS26435 or WP_050034553.1

93. Sulfoacetate transport via ABC system (periplasm)
   ATP [cytosol] + H2O [cytosol] + Sulfoacetate [periplasm] => ADP [cytosol] + H+ [cytosol] + Phosphate [cytosol] + Sulfoacetate [cytosol]
   Genes: OCS65_RS15655 and OCS65_RS22975 and WP_082120295.1

94. D-tartrate transport via proton symport (3 H) (periplasm)
   3 H+ [periplasm] + D-tartrate [periplasm] => 3 H+ [cytosol] + D-tartrate [cytosol]

95. Taurine transport via ABC system (periplasm), EC 3.6.3.36
   ATP [cytosol] + H2O [cytosol] + Taurine [periplasm] => ADP [cytosol] + H+ [cytosol] + Phosphate [cytosol] + Taurine [cytosol]
   Genes: OCS65_RS19190 and OCS65_RS02705 and WP_082120295.1

96. UHBZ1t LPAREN pp RPAREN
   H+ [periplasm] + 4-Hydroxybenzoate [periplasm] <=> 4-Hydroxybenzoate [cytosol] + H+ [cytosol]
   Genes: OCS65_RS23535

97. Uracil transport in via proton symport (periplasm)
   H+ [periplasm] + Uracil [periplasm] => H+ [cytosol] + Uracil [cytosol]
   Genes: WP_029543368.1

98. Urea transport via facilitate diffusion (periplasm)
   Urea [periplasm] <=> Urea [cytosol]

99. L-valine transport via ABC system (periplasm)
   ATP [cytosol] + H2O [cytosol] + L-Valine [periplasm] => ADP [cytosol] + H+ [cytosol] + Phosphate [cytosol] + L-Valine [cytosol]
   Genes: OCS65_RS06510 and OCS65_RS06520 and WP_050035853.1 and WP_050035854.1 and WP_050035855.1

100. Vanillateproton symport transport
   H+ [periplasm] + Vanillate [periplasm] <=> H+ [cytosol] + Vanillate [cytosol]
   Genes: WP_050035437.1

101. Vanillinproton symport transport
   H+ [periplasm] + Vanillin [periplasm] <=> H+ [cytosol] + Vanillin [cytosol]
   Genes: WP_050035437.1

102. L-arabinose transport via proton symport (periplasm)
   L-Arabinose [periplasm] + H+ [periplasm] <=> L-Arabinose [cytosol] + H+ [cytosol]
   Genes: WP_050035591.1

103. L-arabinose transport via proton antiport (periplasm)
   L-Arabinose [cytosol] + H+ [periplasm] => H+ [cytosol] + L-Arabinose [periplasm]
   Genes: WP_006946398.1

104. L-arginine transport via ABC system (periplasm), EC 3.6.3.21
   ATP [cytosol] + H2O [cytosol] + L-Arginine [periplasm] => ADP [cytosol] + L-Arginine [cytosol] + H+ [cytosol] + Phosphate [cytosol]
   Genes: OCS65_RS14325 and WP_029542083.1

105. L-arginine transport out via proton antiport (cytoplasm to periplasm)
   L-Arginine [cytosol] + H+ [periplasm] => H+ [cytosol] + L-Arginine [periplasm]
   Genes: OCS65_RS27450

106. Arsenate reversible transport via symport (periplasm)
   H+ [periplasm] + Arsenate [periplasm] <=> Arsenate [cytosol] + H+ [cytosol]

107. Arsenate transporter via sodium antiport (periplasm)
   Arsenate [cytosol] + Sodium [periplasm] => Sodium [cytosol] + Arsenate [periplasm]
   Genes: arsB

108. D-carnitine outward transport (H+ antiport)
   D-Carnitine [periplasm] + H+ [periplasm] <=> D-Carnitine [cytosol] + H+ [cytosol]
   Genes: WP_050034608.1

109. L-carnitine/D-carnitine antiporter (periplasm)
   D-Carnitine [cytosol] + L-Carnitine [periplasm] => L-Carnitine [cytosol] + D-Carnitine [periplasm]

110. L-cysteine export via ABC system (cytoplasm to periplasm), EC 3.6.3.21
   ATP [cytosol] + L-Cysteine [cytosol] + H2O [cytosol] => ADP [cytosol] + H+ [cytosol] + Phosphate [cytosol] + L-Cysteine [periplasm]

111. L-cysteine uptake via ABC system (periplasm), EC 3.6.3.21
   ATP [cytosol] + H2O [cytosol] + L-Cysteine [periplasm] => ADP [cytosol] + L-Cysteine [cytosol] + H+ [cytosol] + Phosphate [cytosol]
   Genes: OCS65_RS14320 and OCS65_RS14325 and WP_082120297.1

112. D-arabinose transport via proton symport (periplasm)
   H+ [periplasm] + D Arabinose [periplasm] => H+ [cytosol] + D Arabinose [cytosol]

113. D-arabinose transport via proton antiport (periplasm)
   H+ [periplasm] + D Arabinose [cytosol] => H+ [cytosol] + D Arabinose [periplasm]
   Genes: WP_006946398.1 or WP_050034982.1

114. Lactose transport via proton aniport (periplasm)
   Lactose [cytosol] + H+ [periplasm] => H+ [cytosol] + Lactose [periplasm]
   Genes: WP_006946398.1

115. Lactose transport via proton symport (periplasm)
   H+ [periplasm] + Lactose [periplasm] <=> H+ [cytosol] + Lactose [cytosol]

116. L-lysine transport via ABC system (periplasm), EC 3.6.3.21
   ATP [cytosol] + H2O [cytosol] + L-Lysine [periplasm] => ADP [cytosol] + H+ [cytosol] + L-Lysine [cytosol] + Phosphate [cytosol]
   Genes: OCS65_RS14325 and WP_029542083.1

117. L-lysine transport out via proton antiport (cytoplasm to periplasm)
   L-Lysine [cytosol] + H+ [periplasm] => H+ [cytosol] + L-Lysine [periplasm]
   Genes: WP_006931917.1 or OCS65_RS27450

118. Melibiose transport in via symport (periplasm)
   H+ [periplasm] + Melibiose [periplasm] => H+ [cytosol] + Melibiose [cytosol]

119. Melibiose transport in via antiport (periplasm)
   Melibiose [cytosol] + H+ [periplasm] => H+ [cytosol] + Melibiose [periplasm]
   Genes: WP_006946398.1

120. L-threonine efflux transport via proton antiport (periplasm)
   L-Threonine [cytosol] + H+ [periplasm] => H+ [cytosol] + L-Threonine [periplasm]
   Genes: WP_082120266.1

121. L-threonine reversible transport via proton symport (periplasm)
   H+ [periplasm] + L-Threonine [periplasm] <=> H+ [cytosol] + L-Threonine [cytosol]

Genes: OCS65_RS02450, OCS65_RS22110, WP_006930641.1, WP_006933986.1, OCS65_RS22470, WP_050034688.1, WP_050035591.1, WP_006946398.1, OCS65_RS14325, WP_029542083.1, OCS65_RS27450, arsB, OCS65_RS15655, OCS65_RS22975, WP_082120295.1, WP_050034401.1, WP_050034705.1, WP_050034608.1, ettA, OCS65_RS25600, WP_037200450.1, OCS65_RS14320, WP_082120297.1, WP_050034982.1, npt, WP_043798987.1, OCS65_RS19190, OCS65_RS02705, WP_050034555.1, hflX, WP_050034587.1, WP_050036243.1, WP_050034619.1, WP_006935227.1, WP_043798483.1, OCS65_RS02680, WP_050036056.1, OCS65_RS06855, WP_050035823.1, WP_050035825.1, WP_050036140.1, OCS65_RS12585, OCS65_RS14275, WP_006941135.1, OCS65_RS14260, OCS65_RS14270, WP_050036369.1, OCS65_RS06510, OCS65_RS06520, WP_050035853.1, WP_050035854.1, WP_050035855.1, OCS65_RS03255, WP_006931917.1, WP_037201097.1, WP_050035101.1, WP_050035102.1, WP_050035103.1, WP_006944486.1, WP_050034886.1, WP_050035297.1, WP_050035994.1, WP_050036247.1, OCS65_RS26435, WP_050034553.1, WP_082120266.1, OCS65_RS23535, WP_029543368.1, WP_050035437.1